Organism: Brochothrix campestris FSL F6-1037. Proteins placed by automatic annotation (unreviewed entries).

Sub-pathway: (S)-3-hydroxy-3-methylglutaryl-CoA from (R)-mevalonate
Step 1 of 1: hydroxymethylglutaryl-CoA reductase (EC 1.1.1.88). Genes: BCAMP_04547 (W7D5R7)
  (R)-mevalonate + 2 NAD(+) + CoA = (3S)-3-hydroxy-3-methylglutaryl-CoA + 2 NADH + 2 H(+) [RHEA:14833]

Pathway: (R)-mevalonate degradation (metabolic intermediate metabolism) in Brochothrix campestris FSL F6-1037.
